# Cell cycle organisation > cytokinesis > phragmoplast microtubule organization > protein kinase (RUK)

Organism: Setaria italica
Source: MapMan bin assignment (PLAZA 5.0)

Genes assigned to this bin (1):
- Seita.5G056000

Identifier: 13.4.3.3
Parent bin: Cell cycle organisation > cytokinesis > phragmoplast microtubule organization
